A KEGG organism pathway
Organism: Burkholderia pyrrocinia (Prokaryotes > Bacteria > Betaproteobacteria > Burkholderia)
The steps and any description are KEGG's general ones. This genome's genes are matched to them by orthology.

Genes
* ABD05_26165: RND transporter [K12340]
* ABD05_32595: Fis family transcriptional regulator [K12340]
* ABD05_32590: hemolysin D [K11003]
* ABD05_32585: peptidase C39 [K11004]
* ABD05_25440: secretin [K03219]
* ABD05_25460: type III secretion protein [K03222]
* ssaR (ABD05_25510): type III secretion system protein SsaR [K03226]
* ABD05_25435: type III secretion protein HrpO [K03227]
* ABD05_25485: type III secretion system protein [K03228]
* ABD05_25490: type III secretion protein [K03229]
* ABD05_25430: type III secretion protein [K03230]
* fliI (ABD05_25475): ATP synthase [K03224; EC 7.4.2.8]
* ABD05_25515: type III secretion protein [K03225]
* ABD05_25470: serine kinase [K03223]
* ABD05_06350: general secretion pathway protein GspD [K02453]
* ABD05_11725: hypothetical protein [K02453]
* ABD05_21915: secretin [K02453]
* ABD05_06335: general secretion pathway protein GspC [K02452]
* ABD05_26245: general secretion pathway protein GspC [K02452]
* ABD05_06340: general secretion pathway protein GspF [K02455]
* ABD05_11695: general secretion pathway protein GspF [K02455]
* ABD05_21945: type II secretion system protein [K02455]
* ABD05_26240: general secretion pathway protein GspF [K02455]
* ABD05_06330: general secretion pathway protein GspG [K02456]
* ABD05_11690: general secretion pathway protein GspG [K02456]
* ABD05_11730: general secretion pathway protein GspG [K02456]
* ABD05_11735: general secretion pathway protein GspG [K02456]
* ABD05_21905: type II secretion system protein G [K02456]
* ABD05_21910: general secretion pathway protein GspG [K02456]
* ABD05_21955: type II secretion system protein G [K02456]
* ABD05_06325: general secretion pathway protein GspH [K02457]
* ABD05_26250: general secretion pathway protein GspH [K02457]
* ABD05_06320: general secretion pathway protein GspI [K02458]
* ABD05_26205: general secretion pathway protein GspI [K02458]
* ABD05_06315: general secretion pathway protein GspJ [K02459]
* ABD05_26210: type II secretory pathway protein [K02459]
* ABD05_06310: general secretion pathway protein GspK [K02460]
* ABD05_26285: general secretion pathway protein GspK [K02460]
* ABD05_06305: general secretion pathway protein GspL [K02461]
* ABD05_06300: general secretion pathway protein GspM [K02462]
* ABD05_06345: general secretion pathway protein GspE [K02454; EC 7.4.2.8]
* ABD05_11700: general secretion pathway protein GspE [K02454; EC 7.4.2.8]
* ABD05_21940: type II secretion system protein E [K02454; EC 7.4.2.8]
* ABD05_09180: preprotein translocase subunit SecD [K03072]
* ABD05_09175: preprotein translocase subunit SecF [K03074]
* ABD05_07330: preprotein translocase subunit SecE [K03073]
* ABD05_01285: preprotein translocase subunit SecG [K03075]
* secY (ABD05_07500): preprotein translocase subunit SecY [K03076]
* ABD05_09185: preprotein translocase subunit YajC [K03210]
* ABD05_05900: insertase [K03217]
* secA (ABD05_08440): preprotein translocase subunit SecA [K03070; EC 7.4.2.8]
* ABD05_04085: cell division protein FtsY [K03110]
* ABD05_04310: preprotein translocase subunit SecB [K03071]
* ABD05_08550: signal recognition particle [K03106; EC 3.6.5.4]
* tatA (ABD05_07840): preprotein translocase subunit SecA [K03116]
* tatB (ABD05_07845): preprotein translocase [K03117]
* ABD05_07850: twin-arginine protein translocation system subunit TatC [K03118]
* ABD05_25505: lytic transglycosylase [K03194]
* ABD05_12280: type IV secretion protein Rhs [K11904]
* ABD05_12375: Rhs element Vgr protein [K11904]
* ABD05_17815: type VI secretion protein Vgr [K11904]
* ABD05_18865: type IV secretion protein Rhs [K11904]
* ABD05_21265: type IV secretion protein Rhs [K11904]
* ABD05_24030: type VI secretion protein [K11904]
* ABD05_24230: type VI secretion protein [K11904]
* ABD05_26985: type IV secretion protein Rhs [K11904]
* ABD05_27140: Rhs element Vgr protein [K11904]
* ABD05_07980: hypothetical protein [K11903]
* ABD05_17845: Hcp family T6SS protein CtsH1 [K11903]
* ABD05_07960: membrane protein [K11906]
* ABD05_17770: type VI secretion protein [K11906]
* ABD05_08020: type VI secretion protein VasK [K11891]
* ABD05_17790: type VI secretion protein VasK [K11891]
* ABD05_27005: type VI secretion protein VasK [K11891]
* ABD05_07950: type VI secretion system protein ImpK [K11892]
* ABD05_17835: type IV secretion protein DotU [K11892]
* ABD05_08000: ATPase AAA [K11907]
* ABD05_17850: ATPase [K11907]

The pathway described above: Bacterial secretion system - Burkholderia pyrrocinia
KEGG pathway bpyr03070
Class: Environmental Information Processing > Membrane transport
